A KEGG organism pathway
Organism: Guyparkeria sp. TX1
Projected from a reference pathway through KEGG orthologs, so not all of it need apply to this organism.
Only part of this genome's gene assignments is listed here.

Reactions:
- (2S,4S)-4-Hydroxy-2,3,4,5-tetrahydrodipicolinate => 2,3,4,5-Tetrahydrodipicolinate. 2,3,4,5-Tetrahydrodipicolinate + NAD+ + H2O <=> (2S,4S)-4-Hydroxy-2,3,4,5-tetrahydrodipicolinate + NADH + H+ (R04198, EC 1.17.1.8). Catalysed by 4-hydroxy-tetrahydrodipicolinate reductase: dapB (VWP12_08275).
- (2S,4S)-4-Hydroxy-2,3,4,5-tetrahydrodipicolinate => 2,3,4,5-Tetrahydrodipicolinate. 2,3,4,5-Tetrahydrodipicolinate + NADP+ + H2O <=> (2S,4S)-4-Hydroxy-2,3,4,5-tetrahydrodipicolinate + NADPH + H+ (R04199, EC 1.17.1.8). Catalysed by 4-hydroxy-tetrahydrodipicolinate reductase: dapB.
- LL-2,6-Diaminoheptanedioate <=> meso-2,6-Diaminoheptanedioate (R02735, EC 5.1.1.7). Catalysed by diaminopimelate epimerase: dapF (VWP12_10080).
- 2,3,4,5-Tetrahydrodipicolinate => N-Succinyl-2-L-amino-6-oxoheptanedioate. Succinyl-CoA + 2,3,4,5-Tetrahydrodipicolinate + H2O <=> CoA + N-Succinyl-2-L-amino-6-oxoheptanedioate (R04365, EC 2.3.1.117). Catalysed by 2,3,4,5-tetrahydropyridine-2,6-dicarboxylate N-succinyltransferase: dapD (VWP12_01865).

Name of this pathway: Lysine biosynthesis - Guyparkeria sp. TX1
KEGG pathway guy00300
Class: Metabolism > Amino acid metabolism
